Valine, leucine and isoleucine degradation - Streptomyces tanashiensis
KEGG pathway staa00280
Organism: Streptomyces tanashiensis (Prokaryotes > Bacteria > Actinomycetota > Streptomyces)
Projected from a reference pathway through KEGG orthologs, so not all of it need apply to this organism.
Class: Metabolism > Amino acid metabolism

Propanoyl-CoA metabolism, propanoyl-CoA => succinyl-CoA (module M00741, complete in this genome)
Step 1: Propanoyl-CoA => (S)-Methylmalonyl-CoA. ATP + Propanoyl-CoA + HCO3- <=> ADP + Orthophosphate + (S)-Methylmalonyl-CoA (R01859, EC 6.4.1.3). Catalysed by acetyl-CoA/propionyl-CoA/long-chain acyl-CoA carboxylase, biotin carboxylase, biotin carboxyl carrier protein: LDH80_15610; propionyl-CoA/long-chain acyl-CoA carboxylase carboxyl transferase subunit: LDH80_15580; acyl-CoA carboxylase epsilon subunit: LDH80_15585.
Step 2: (S)-Methylmalonyl-CoA <=> (R)-Methylmalonyl-CoA. (R)-Methylmalonyl-CoA <=> (S)-Methylmalonyl-CoA (R02765, EC 5.1.99.1). Catalysed by methylmalonyl-CoA/ethylmalonyl-CoA epimerase: mce (LDH80_13275).
Step 3: (R)-Methylmalonyl-CoA <=> Succinyl-CoA (R00833, EC 5.4.99.2). Catalysed by methylmalonyl-CoA mutase: LDH80_06845, scpA (LDH80_06850); methylmalonyl-CoA mutase, N-terminal domain: LDH80_15845.

Leucine degradation, leucine => acetoacetate + acetyl-CoA (module M00036, partly present)
Step 1: L-Leucine <=> 4-Methyl-2-oxopentanoate. L-Leucine + 2-Oxoglutarate <=> 4-Methyl-2-oxopentanoate + L-Glutamate (R01090, EC 2.6.1.42). Catalysed by branched-chain amino acid aminotransferase: LDH80_12645, LDH80_31830.
Step 2: 4-Methyl-2-oxopentanoate + Enzyme N6-(lipoyl)lysine => [Dihydrolipoyllysine-residue (2-methylpropanoyl)transferase] S-(3-methylbutanoyl)dihydrolipoyllysine. 4-Methyl-2-oxopentanoate + Thiamin diphosphate <=> 3-Methyl-1-hydroxybutyl-ThPP + CO2 (R07601, EC 1.2.4.4). Catalysed by 2-oxoisovalerate dehydrogenase E1 component subunit alpha: pdhA (LDH80_20610), pdhA (LDH80_20695); 2-oxoisovalerate dehydrogenase E1 component subunit beta: LDH80_20615, LDH80_20700. Then: 3-Methyl-1-hydroxybutyl-ThPP + Enzyme N6-(lipoyl)lysine <=> [Dihydrolipoyllysine-residue (2-methylpropanoyl)transferase] S-(3-methylbutanoyl)dihydrolipoyllysine + Thiamin diphosphate (R07602, EC 1.2.4.4). Catalysed by 2-oxoisovalerate dehydrogenase E1 component subunit alpha: pdhA; 2-oxoisovalerate dehydrogenase E1 component subunit beta: LDH80_20615, LDH80_20700.
Step 3: [Dihydrolipoyllysine-residue (2-methylpropanoyl)transferase] S-(3-methylbutanoyl)dihydrolipoyllysine => 3-Methylbutanoyl-CoA + Enzyme N6-(dihydrolipoyl)lysine. 3-Methylbutanoyl-CoA + Enzyme N6-(dihydrolipoyl)lysine <=> CoA + [Dihydrolipoyllysine-residue (2-methylpropanoyl)transferase] S-(3-methylbutanoyl)dihydrolipoyllysine (R04097, EC 2.3.1.168). Catalysed by 2-oxoisovalerate dehydrogenase E2 component (dihydrolipoyl transacylase): LDH80_20620, LDH80_20705.
Step 4: Enzyme N6-(dihydrolipoyl)lysine => Enzyme N6-(lipoyl)lysine. Enzyme N6-(dihydrolipoyl)lysine + NAD+ <=> Enzyme N6-(lipoyl)lysine + NADH + H+ (R07618, EC 1.8.1.4). Catalysed by dihydrolipoyl dehydrogenase: lpdA (LDH80_19970), lpdA (LDH80_28330).
Step 5: From the product of step 3: 3-Methylbutanoyl-CoA => 3-Methylcrotonyl-CoA. 3-Methylbutanoyl-CoA + FAD <=> 3-Methylcrotonyl-CoA + FADH2 (R04095, EC 1.3.8.7). Catalysed by acyl-CoA dehydrogenase: LDH80_07405, LDH80_10250, LDH80_31015, LDH80_36785.
Step 6: 3-Methylcrotonyl-CoA => 3-Methylglutaconyl-CoA. ATP + 3-Methylcrotonyl-CoA + HCO3- <=> ADP + Orthophosphate + 3-Methylglutaconyl-CoA (R04138, EC 6.4.1.4). Catalysed by 3-methylcrotonyl-CoA carboxylase alpha subunit: LDH80_25505, LDH80_10530; 3-methylcrotonyl-CoA carboxylase beta subunit: LDH80_25510, LDH80_10535.
Step 7: 3-Methylglutaconyl-CoA <=> (S)-3-Hydroxy-3-methylglutaryl-CoA. Reaction R02085. No gene is listed for this step.
Step 8: (S)-3-Hydroxy-3-methylglutaryl-CoA => Acetoacetate. (S)-3-Hydroxy-3-methylglutaryl-CoA <=> Acetyl-CoA + Acetoacetate (R01360, EC 4.1.3.4). Catalysed by hydroxymethylglutaryl-CoA lyase: LDH80_25500.

Further reactions
- 3-Methyl-2-oxobutanoic acid + Thiamin diphosphate => 2-Methyl-1-hydroxypropyl-ThPP. 3-Methyl-2-oxobutanoic acid + Thiamin diphosphate <=> 2-Methyl-1-hydroxypropyl-ThPP + CO2 (R07599, EC 1.2.4.4). Catalysed by 2-oxoisovalerate dehydrogenase E1 component subunit alpha: pdhA; 2-oxoisovalerate dehydrogenase E1 component subunit beta: LDH80_20615, LDH80_20700.
- 2-Methyl-1-hydroxypropyl-ThPP + Enzyme N6-(lipoyl)lysine <=> [Dihydrolipoyllysine-residue (2-methylpropanoyl)transferase] S-(2-methylpropanoyl)dihydrolipoyllysine + Thiamin diphosphate (R07600, EC 1.2.4.4). Catalysed by 2-oxoisovalerate dehydrogenase E1 component subunit alpha: pdhA; 2-oxoisovalerate dehydrogenase E1 component subunit beta: LDH80_20615, LDH80_20700.
- (S)-3-Methyl-2-oxopentanoic acid + Thiamin diphosphate => 2-Methyl-1-hydroxybutyl-ThPP. (S)-3-Methyl-2-oxopentanoic acid + Thiamin diphosphate <=> 2-Methyl-1-hydroxybutyl-ThPP + CO2 (R07603, EC 1.2.4.4). Catalysed by 2-oxoisovalerate dehydrogenase E1 component subunit alpha: pdhA; 2-oxoisovalerate dehydrogenase E1 component subunit beta: LDH80_20615, LDH80_20700.
- Enzyme N6-(lipoyl)lysine + 2-Methyl-1-hydroxybutyl-ThPP => [Dihydrolipoyllysine-residue (2-methylpropanoyl)transferase] S-(2-methylbutanoyl)dihydrolipoyllysine + Thiamin diphosphate. 2-Methyl-1-hydroxybutyl-ThPP + Enzyme N6-(lipoyl)lysine <=> [Dihydrolipoyllysine-residue (2-methylpropanoyl)transferase] S-(2-methylbutanoyl)dihydrolipoyllysine + Thiamin diphosphate (R07604, EC 1.2.4.4). Catalysed by 2-oxoisovalerate dehydrogenase E1 component subunit alpha: pdhA; 2-oxoisovalerate dehydrogenase E1 component subunit beta: LDH80_20615, LDH80_20700.
- [Dihydrolipoyllysine-residue (2-methylpropanoyl)transferase] S-(2-methylbutanoyl)dihydrolipoyllysine => (S)-2-Methylbutanoyl-CoA + Enzyme N6-(dihydrolipoyl)lysine. (S)-2-Methylbutanoyl-CoA + Enzyme N6-(dihydrolipoyl)lysine <=> CoA + [Dihydrolipoyllysine-residue (2-methylpropanoyl)transferase] S-(2-methylbutanoyl)dihydrolipoyllysine (R03174, EC 2.3.1.168). Catalysed by 2-oxoisovalerate dehydrogenase E2 component (dihydrolipoyl transacylase): LDH80_20620, LDH80_20705.
- (S)-2-Methylbutanoyl-CoA => 2-Methylbut-2-enoyl-CoA. (S)-2-Methylbutanoyl-CoA + Acceptor <=> 2-Methylbut-2-enoyl-CoA + Reduced acceptor (R03172, EC 1.3.8.5, 1.3.8.7). Catalysed by acyl-CoA dehydrogenase: LDH80_07405, LDH80_10250, LDH80_31015, LDH80_36785; short-chain 2-methylacyl-CoA dehydrogenase: LDH80_25495, LDH80_10540.
- 2-Methylbut-2-enoyl-CoA => (2S,3S)-3-Hydroxy-2-methylbutanoyl-CoA. (2S,3S)-3-Hydroxy-2-methylbutanoyl-CoA <=> 2-Methylbut-2-enoyl-CoA + H2O (R04204, EC 4.2.1.17). Catalysed by enoyl-CoA hydratase: LDH80_12965; 3-hydroxyacyl-CoA dehydrogenase / enoyl-CoA hydratase / 3-hydroxybutyryl-CoA epimerase: LDH80_07905.
- (2S,3S)-3-Hydroxy-2-methylbutanoyl-CoA <=> 2-Methylacetoacetyl-CoA. (2S,3S)-3-Hydroxy-2-methylbutanoyl-CoA + NAD+ <=> 2-Methylacetoacetyl-CoA + NADH + H+ (R04203, EC 1.1.1.35). Catalysed by 3-hydroxyacyl-CoA dehydrogenase / enoyl-CoA hydratase / 3-hydroxybutyryl-CoA epimerase: LDH80_07905.
- 2-Methylacetoacetyl-CoA => Propanoyl-CoA + Acetyl-CoA. Propanoyl-CoA + Acetyl-CoA <=> CoA + 2-Methylacetoacetyl-CoA (R00927, EC 2.3.1.16). Catalysed by acetyl-CoA acyltransferase: LDH80_27685, LDH80_10135.
- Acetyl-CoA <=> Acetoacetyl-CoA. 2 Acetyl-CoA <=> CoA + Acetoacetyl-CoA (R00238, EC 2.3.1.16, 2.3.1.9). Catalysed by acetyl-CoA C-acetyltransferase: LDH80_27505, LDH80_24125, LDH80_05345, LDH80_07910, LDH80_13270, LDH80_36310; acetyl-CoA acyltransferase: LDH80_27685, LDH80_10135.
- [Dihydrolipoyllysine-residue (2-methylpropanoyl)transferase] S-(2-methylpropanoyl)dihydrolipoyllysine => 2-Methylpropanoyl-CoA + Enzyme N6-(dihydrolipoyl)lysine. 2-Methylpropanoyl-CoA + Enzyme N6-(dihydrolipoyl)lysine <=> CoA + [Dihydrolipoyllysine-residue (2-methylpropanoyl)transferase] S-(2-methylpropanoyl)dihydrolipoyllysine (R02662, EC 2.3.1.168). Catalysed by 2-oxoisovalerate dehydrogenase E2 component (dihydrolipoyl transacylase): LDH80_20620, LDH80_20705.
- 2-Methylpropanoyl-CoA => 2-Methylprop-2-enoyl-CoA. 2-Methylpropanoyl-CoA + Acceptor <=> 2-Methylprop-2-enoyl-CoA + Reduced acceptor (R02661, EC 1.3.8.5, 1.3.8.7). Catalysed by acyl-CoA dehydrogenase: LDH80_07405, LDH80_10250, LDH80_31015, LDH80_36785; short-chain 2-methylacyl-CoA dehydrogenase: LDH80_25495, LDH80_10540.
- 2-Methylprop-2-enoyl-CoA => (S)-3-Hydroxyisobutyryl-CoA. 2-Methylprop-2-enoyl-CoA + H2O <=> (S)-3-Hydroxyisobutyryl-CoA (R04224, EC 4.2.1.17). Catalysed by enoyl-CoA hydratase: LDH80_12965; 3-hydroxyacyl-CoA dehydrogenase / enoyl-CoA hydratase / 3-hydroxybutyryl-CoA epimerase: LDH80_07905.
- (S)-Methylmalonate semialdehyde => Methylmalonate. (S)-Methylmalonate semialdehyde + NAD+ + H2O <=> Methylmalonate + NADH + H+ (R03869, EC 1.2.1.3). Catalysed by aldehyde dehydrogenase (NAD+): LDH80_27555, LDH80_15665, LDH80_22190, LDH80_30865.
- Methylmalonate => (R)-Methylmalonyl-CoA. Methylmalonate + CoA + ATP <=> (R)-Methylmalonyl-CoA + AMP + Diphosphate (R03383, EC 6.2.1.-). Catalysed by malonyl-CoA/methylmalonyl-CoA synthetase: LDH80_27060.
- 3-Methylcrotonyl-CoA <=> 3-Hydroxyisovaleryl-CoA. 3-Hydroxyisovaleryl-CoA <=> 3-Methylcrotonyl-CoA + H2O (R04137, EC 4.2.1.17). Catalysed by enoyl-CoA hydratase: LDH80_12965; 3-hydroxyacyl-CoA dehydrogenase / enoyl-CoA hydratase / 3-hydroxybutyryl-CoA epimerase: LDH80_07905.
- Acetoacetate <=> Acetoacetyl-CoA. Succinyl-CoA + Acetoacetate <=> Succinate + Acetoacetyl-CoA (R00410, EC 2.8.3.5). Catalysed by 3-oxoacid CoA-transferase subunit A: LDH80_03880, LDH80_35480; 3-oxoacid CoA-transferase subunit B: LDH80_03885, LDH80_35485.
- Acetoacetate => Acetoacetyl-CoA. ATP + Acetoacetate + CoA <=> AMP + Diphosphate + Acetoacetyl-CoA (R01357, EC 6.2.1.16). Catalysed by acetoacetyl-CoA synthetase: LDH80_32640.
- L-Valine <=> 3-Methyl-2-oxobutanoic acid. L-Valine + 2-Oxoglutarate <=> 3-Methyl-2-oxobutanoic acid + L-Glutamate (R01214, EC 2.6.1.42). Catalysed by branched-chain amino acid aminotransferase: LDH80_12645, LDH80_31830.
- L-Valine <=> 3-Methyl-2-oxobutanoic acid. L-Valine + H2O + NAD+ <=> 3-Methyl-2-oxobutanoic acid + Ammonia + NADH + H+ (R01434, EC 1.4.1.23). Catalysed by valine dehydrogenase (NAD+): LDH80_19250.
- 2-Methyl-3-oxopropanoate => Propanoyl-CoA. 2-Methyl-3-oxopropanoate + CoA + NAD+ <=> Propanoyl-CoA + CO2 + NADH + H+ (R00922, EC 1.2.1.27). Catalysed by malonate-semialdehyde dehydrogenase (acetylating) / methylmalonate-semialdehyde dehydrogenase: mmsA (LDH80_25710).
- L-Isoleucine <=> (S)-3-Methyl-2-oxopentanoic acid. L-Isoleucine + 2-Oxoglutarate <=> (S)-3-Methyl-2-oxopentanoic acid + L-Glutamate (R02199, EC 2.6.1.42). Catalysed by branched-chain amino acid aminotransferase: LDH80_12645, LDH80_31830.
- L-3-Aminoisobutanoate <=> (S)-Methylmalonate semialdehyde. L-3-Aminoisobutanoate + 2-Oxoglutarate <=> (S)-Methylmalonate semialdehyde + L-Glutamate (R04188, EC 2.6.1.22). Catalysed by 4-aminobutyrate aminotransferase / (S)-3-amino-2-methylpropionate transaminase / 5-aminovalerate transaminase: gabT (LDH80_11980).

Modules complete in this genome
- Propanoyl-CoA metabolism, propanoyl-CoA => succinyl-CoA (M00741)
